Organism: Halopolyspora algeriensis. Proteins placed by automatic annotation (unreviewed entries).

Sub-pathway: L-histidine from 5-phospho-alpha-D-ribose 1-diphosphate
Step 1 of 9: ATP phosphoribosyltransferase (EC 2.4.2.17). Genes: hisG (DFQ14_111101, A0A368VN41)
  1-(5-phospho-beta-D-ribosyl)-ATP + diphosphate = 5-phospho-alpha-D-ribose 1-diphosphate + ATP [RHEA:18473]
Step 2 of 9: phosphoribosyl-ATP diphosphatase (EC 3.6.1.31). Genes: hisE (DFQ14_111100, A0A368VJ69)
  1-(5-phospho-beta-D-ribosyl)-ATP + H2O = 1-(5-phospho-beta-D-ribosyl)-5'-AMP + diphosphate + H(+) [RHEA:22828]
Step 3 of 9: phosphoribosyl-AMP cyclohydrolase (EC 3.5.4.19); phosphoribosyl-ATP diphosphatase (EC 3.6.1.31). Genes: hisI (DFQ14_107107, A0A368VNX0)
  1-(5-phospho-beta-D-ribosyl)-5'-AMP + H2O = 1-(5-phospho-beta-D-ribosyl)-5-[(5-phospho-beta-D-ribosylamino)methylideneamino]imidazole-4-carboxamide [RHEA:20049]
  1-(5-phospho-beta-D-ribosyl)-ATP + H2O = 1-(5-phospho-beta-D-ribosyl)-5'-AMP + diphosphate + H(+) [RHEA:22828]
Step 4 of 9: 1-(5-phosphoribosyl)-5-[(5-phosphoribosylamino)methylideneamino]imidazole-4-carboxamide isomerase (EC 5.3.1.16). Genes: hisA (DFQ14_107109, A0A368VNX6)
  1-(5-phospho-beta-D-ribosyl)-5-[(5-phospho-beta-D-ribosylamino)methylideneamino]imidazole-4-carboxamide = 5-[(5-phospho-1-deoxy-D-ribulos-1-ylimino)methylamino]-1-(5-phospho-beta-D-ribosyl)imidazole-4-carboxamide [RHEA:15469]
Step 5 of 9: imidazole glycerol-phosphate synthase (EC 4.3.2.10). Genes: hisF (DFQ14_107108, A0A368VNB9)
  5-[(5-phospho-1-deoxy-D-ribulos-1-ylimino)methylamino]-1-(5-phospho-beta-D-ribosyl)imidazole-4-carboxamide + L-glutamine = D-erythro-1-(imidazol-4-yl)glycerol 3-phosphate + 5-amino-1-(5-phospho-beta-D-ribosyl)imidazole-4-carboxamide + L-glutamate + H(+) [RHEA:24793]
Step 5 of 9: imidazole glycerol-phosphate synthase (EC 4.3.2.10); glutaminase (EC 3.5.1.2). Genes: hisH (DFQ14_107111, A0A368VQT3)
  5-[(5-phospho-1-deoxy-D-ribulos-1-ylimino)methylamino]-1-(5-phospho-beta-D-ribosyl)imidazole-4-carboxamide + L-glutamine = D-erythro-1-(imidazol-4-yl)glycerol 3-phosphate + 5-amino-1-(5-phospho-beta-D-ribosyl)imidazole-4-carboxamide + L-glutamate + H(+) [RHEA:24793]
  L-glutamine + H2O = L-glutamate + NH4(+) [RHEA:15889]
Step 6 of 9: imidazoleglycerol-phosphate dehydratase (EC 4.2.1.19). Genes: hisB (DFQ14_107124, A0A368VQC9)
  D-erythro-1-(imidazol-4-yl)glycerol 3-phosphate = 3-(imidazol-4-yl)-2-oxopropyl phosphate + H2O [RHEA:11040]
Step 7 of 9: histidinol-phosphate transaminase (EC 2.6.1.9). Genes: hisC (DFQ14_107125, A0A368VTC3)
  L-histidinol phosphate + 2-oxoglutarate = 3-(imidazol-4-yl)-2-oxopropyl phosphate + L-glutamate [RHEA:23744]
Step 8 of 9: histidinol-phosphatase (EC 3.1.3.15); inositol-phosphate phosphatase (EC 3.1.3.25). Genes: DFQ14_11712 (A0A368VDK3)
  L-histidinol phosphate + H2O = L-histidinol + phosphate [RHEA:14465]
  a myo-inositol phosphate + H2O = myo-inositol + phosphate [RHEA:24056]
Step 9 of 9: histidinol dehydrogenase (EC 1.1.1.23). Genes: hisD (DFQ14_107126, A0A368VRZ3)
  L-histidinol + 2 NAD(+) + H2O = L-histidine + 2 NADH + 3 H(+) [RHEA:20641]

Pathway: L-histidine biosynthesis (amino-acid biosynthesis) in Halopolyspora algeriensis.
